Organism: Paracoccus methylarcula. Proteins placed by automatic annotation (unreviewed entries).

Sub-pathway: dTMP from thymine
Step 1 of 2: thymidine phosphorylase (EC 2.4.2.4); pyrimidine-nucleoside phosphorylase (EC 2.4.2.2). Genes: deoA (A7A09_005020, A0A422R0I4)
  thymidine + phosphate = 2-deoxy-alpha-D-ribose 1-phosphate + thymine [RHEA:16037]

Pathway: dTMP biosynthesis via salvage pathway (pyrimidine metabolism) in Paracoccus methylarcula.
